# Sulfur metabolism - Corynebacterium rhinophilum
KEGG pathway crhn00920
Organism: Corynebacterium rhinophilum (Prokaryotes > Bacteria > Actinomycetota > Corynebacterium)
The steps and any description are KEGG's general ones. This genome's genes are matched to them by orthology.
Only part of this genome's gene assignments is listed here.
Class: Metabolism > Energy metabolism

[Cysteine biosynthesis, serine => cysteine (module M00021, complete in this genome)]
Step 1: L-Serine => O-Acetyl-L-serine. L-Serine + Acetyl-CoA <=> O-Acetyl-L-serine + CoA (R00586, EC 2.3.1.30). Catalysed by serine O-acetyltransferase: epsC (QP973_010085).
Step 2: O-Acetyl-L-serine + Hydrogen sulfide => L-Cysteine. O-Acetyl-L-serine + Hydrogen sulfide <=> L-Cysteine + Acetate (R00897, EC 2.5.1.47). Catalysed by cysteine synthase: cysK (QP973_010080).

[Further reactions]
- Sulfate <=> Adenylyl sulfate. ATP + Sulfate <=> Diphosphate + Adenylyl sulfate (R00529, EC 2.7.7.4). Catalysed by sulfate adenylyltransferase subunit 1: QP973_011060; sulfate adenylyltransferase subunit 2: cysD (QP973_011065).
- Thiosulfate => Sulfite. Thiosulfate + Cyanide ion <=> Sulfite + Thiocyanate (R01931, EC 2.8.1.1). Catalysed by thiosulfate/3-mercaptopyruvate sulfurtransferase: QP973_002920.

[Modules complete in this genome]
- Cysteine biosynthesis, serine => cysteine (M00021)
